MapMan bin: Enzyme classification > EC_6 ligases > EC_6 > 4 ligase forming carbon-carbon bond
Species: Arabidopsis thaliana
Database: MapMan bin assignment (Mercator4 X4, Ensembl Plants 39)
Identifier: 50.6.4
Parent bin: Enzyme classification > EC_6 ligases

Genes assigned to this bin (1):
- MCCA (methylcrotonyl-CoA carboxylase alpha chain)
